Organism: Sphingobacterium puteale. Proteins placed by automatic annotation (unreviewed entries).

Other members. Genes: D7322_06725 (A0A420W1M1)

Pathway: nitrate reduction (assimilation) (nitrogen metabolism) in Sphingobacterium puteale.
